Sulfur metabolism in Filimonas lacunae DSM 21054
Subsystem of EMBL GEMs Filimonas lacunae DSM 21054, a genome-scale metabolic model of Filimonas lacunae DSM 21054. It holds 3 reactions and 2 genes.
The model file names no subsystems; reactions are grouped by the subsystem or pathway that their identifiers have in BiGG, VMH, KEGG or MetaCyc, so a group may be only a fragment of its pathway.

- Aminoacetaldehyde + H2O + NAD+ → Glycine + 2 H+ + NADH in the cytosol. Aminoacetaldehyde oxidation, encoded by WP_076375989.1.
- Adenosine 5'-phosphosulfate + Reduced thioredoxin → AMP + 2 H+ + Sulfite + Oxidized thioredoxin in the cytosol. Adenosine 5'-phosphosulfate reductase; (EC 1.8.4.10), encoded by WP_076377248.1.
- 3 Menaquinol 8 [cytosol] + 2 H+ [periplasm] + Sulfite [periplasm] → 3 Menaquinone 8 [cytosol] + 3 H2O [periplasm] + Hydrogen sulfide [periplasm]. Sulfite reductase (menaquinol) periplasmic, no gene assigned.